Archaeal ribosomal proteins in Granulicatella adiacens FDAARGOS 1477

Genome GCF_019931005.1 (Bacilli); 1 of 33 orthologous groups present.

- Rpl7Ae, Ribosomal protein L7Ae (RNA K-turn-binding protein) (COG1358): K8O88_RS09450 (WP_005605555.1, 108 aa)
Not found in this genome: RPP1A (COG2058), RPL13 (COG4352), RPL14A (COG2163), RPL15A (COG1632), RPL18A (COG1727), RPL19A (COG2147), RPL20A (COG2157), RPL21A (COG2139), RPL24A (COG2075), RPL30E (COG1911), RPL31A (COG2097), Rpl32e (COG1717), RPL34A (COG2174), Rpl35A (COG2451), RPL43A (COG1997), RPL37A (COG2126), RPL39 (COG2167), RPL40A (COG1552), RPL42A (COG1631), RPS3A (COG1890), RPS4A (COG1471), RPS6A (COG2125), RPS8A (COG2007), RPS17A (COG1383), RPS19A (COG2238), RPS24A (COG2004), RPS25 (COG4901), RPS26B (COG4830), RPS27ae (COG1998), RPS27A (COG2051), RPS28A (COG2053), RPS30 (COG4919)
